# Protein modification > phosphorylation > TKL protein kinase superfamily > protein kinase (PERK)

Organism: Tarenaya hassleriana
Source: MapMan bin assignment (PLAZA 5.0)

Genes assigned to this bin (12):
- THA.LOC104799691
- THA.LOC104801668
- THA.LOC104803770
- THA.LOC104804592
- THA.LOC104807325
- THA.LOC104816727
- THA.LOC104817986
- THA.LOC104819791
- THA.LOC104821977
- THA.LOC104822150
- THA.LOC104822882
- THA.LOC104823869

Identifier: 18.4.1.22
Parent bin: Protein modification > phosphorylation > TKL protein kinase superfamily
